Type III secretion system in Terriglobus roseus DSM 18391

Genome GCF_000265425.1 (Acidobacteriota); 4 of 37 orthologous groups present.

- MltE, Lytic murein transglycosylase or regulatory protein (may contain LysM/invasin domain), includes type III secretion system proteins IagB/IpgF/YsaH (COG0741): TERRO_RS10345 (WP_086011967.1, 681 aa), TERRO_RS16120 (WP_014786759.1, 232 aa), TERRO_RS19785 (WP_157178700.1, 604 aa)
- SctL, Flagellar biosynthesis/Type III secretion system stator protein FliH/YscL/OrgB/HrpE, SctL family (COG1317): TERRO_RS09015 (WP_014785690.1, 201 aa)
- SctN, Flagellar biosynthesis/Type III secretion system ATPase FliI/YscN/InvC/EscN, SctN family (COG1157): TERRO_RS09020 (WP_014785691.1, 435 aa)
- SctQ, Flagellar biosynthesis/Type III secretion system protein FliN/YscQ/SpaO/HrcQ, SctQ family (COG1886): TERRO_RS09050 (WP_014785697.1, 99 aa), TERRO_RS09090 (WP_014785706.1, 105 aa)
Not found in this genome: FlgN (COG3418), LcrH (COG6021), LcrQ (COG6030), SctA (COG6009), SctB (COG6010), SctD (COG6011), SctE (COG5613), SctF (COG6012), SctG (COG3126), SctI (COG6013), SctJ (COG4669), SctK (COG6014), SctO (COG6015), SctP (COG6016), SctR (COG4790), SctS (COG4794), SctT (COG4791), SctU (COG4792), SctV (COG4789), SctW (COG6017), SycN (COG6023), TyeA (COG6024), YlqH (COG2257), YopE (COG6025), YopH (COG5599), YopM (COG4886), YopP (COG6026), YopR (COG6028), YopT (COG6029), YscB (COG6020), YscE (COG6019), YscG (COG6018), YscX (COG6022)
